(R,R)-butane-2,3-diol biosynthesis in Mycolicibacterium hodleri

Class: Polyol metabolism. Proteins placed by automatic annotation (unreviewed entries).

Sub-pathway: (R,R)-butane-2,3-diol from pyruvate
Step 2 of 3: acetolactate decarboxylase (EC 4.1.1.5). Genes: budA (D8S82_17520, A0A544VYZ5), budA (D8S82_06960, A0A544W5K1)
  (2S)-2-acetolactate + H(+) = (R)-acetoin + CO2 [RHEA:21580]
